Tricarboxylic acid cycle in Swingsia samuiensis

Class: Carbohydrate metabolism. Proteins placed by automatic annotation (unreviewed entries).

Sub-pathway: (S)-malate from fumarate
Step 1 of 1: fumarate hydratase (EC 4.2.1.2). Genes: fumC (E3D00_06540, A0A4Y6UMK1)
  (S)-malate = fumarate + H2O [RHEA:12460]

Sub-pathway: isocitrate from oxaloacetate
Step 1 of 2: citrate synthase (unknown stereospecificity) (EC 2.3.3.16); citrate (Si)-synthase (EC 2.3.3.1). Genes: E3D00_08910 (A0A4Y6ULX2)
  oxaloacetate + acetyl-CoA + H2O = citrate + CoA + H(+) [RHEA:16845]
Step 2 of 2: aconitate hydratase (EC 4.2.1.3); 2-methylisocitrate dehydratase (EC 4.2.1.99). Genes: acnA (E3D00_03180, A0A4Y6UJ78)
  citrate = D-threo-isocitrate [RHEA:10336]
  (2S,3R)-3-hydroxybutane-1,2,3-tricarboxylate = 2-methyl-cis-aconitate + H2O [RHEA:17941]
